Starch and sucrose metabolism in Kosakonia radicincitans
Subsystem of 283686.18 (emmamglass/ProbioticsAndWomensHealth), a genome-scale metabolic model of Kosakonia radicincitans. It holds 21 reactions and 44 genes.
The model file names no subsystems; reactions are grouped by the subsystem or pathway that their identifiers have in BiGG, VMH, KEGG or MetaCyc, so a group may be only a fragment of its pathway.
The model names genes by KEGG entries, such as krd:A3780_14895. These are probably homologs, not this organism's own genes.

1. UDP glucuronic epimerase (rxn38824_c), EC 5.1.3.6
   UDPglucuronate <=> UDPgalacturonate  (cytosol)
   Genes: krd:A3780_14895 or deo:CAY53_10930 or sgd:ELQ87_04890

2. Protein-N(pai)-phosphohistidine:sugar N(pai)-phosphotransferase (rxn15449_c), EC 2.7.1.69
   Maltose + Protein N-pros-phosphohistidine <=> maltose-6-phosphate + Protein histidine  (cytosol)
   Genes: sty:STY2670 or krd:A3780_24610 or krd:A3780_17165 or krd:A3780_09935

3. Maltose-6'-phosphate 6-phosphoglucohydrolase (rxn15075_c), EC 3.2.1.122
   H2O + maltose-6-phosphate <=> ALPHA-D-GLUCOSE + 6-O-phosphonato-alpha-D-glucopyranose  (cytosol)
   Genes: kor:AWR26_00075 or krd:A3780_17170

4. R06088 (rxn28256_c), EC 3.2.1.20, 3.2.1.26, 3.2.1.48
   H2O + Sucrose <=> ALPHA-D-GLUCOSE + FRUCTOSE  (cytosol)
   Genes: krd:A3780_18270 or sna:Snas_3307 or kpj:N559_3834 or krd:A3780_07205 or krd:A3780_04290 or mbas:ALGA_4111

5. Alpha,Alpha-Trehalose-6-Phosphate Phosphoglucohydrolase (rxn15073_c), EC 3.2.1.122
   H2O + Trehalose 6-phosphate <=> ALPHA-D-GLUCOSE + 6-O-phosphonato-alpha-D-glucopyranose  (cytosol)
   Genes: kor:AWR26_00075 or krd:A3780_01250 or krd:A3780_17170

6. maltose glucohydrolase (rxn32595_c), EC 3.2.1.20
   H2O + Maltose <=> 2 ALPHA-D-GLUCOSE  (cytosol)
   Genes: sna:Snas_3307 or krd:A3780_07205 or krd:A3780_04290 or mbas:ALGA_4111

7. Udpglucose:D-Glucose-6-Phosphate 1-Alpha-D-Glucosyltransferase, Nucleus (rxn35505_c), EC 2.4.1.15
   UDP-glucose + 6-O-phosphonato-alpha-D-glucopyranose <=> UDP + Trehalose 6-phosphate  (cytosol)
   Genes: krd:A3780_13980 or kor:AWR26_13775

8. rxn11965 (rxn11965_c), EC 2.7.1.69
   TRHL + Protein N-pros-phosphohistidine <=> Trehalose 6-phosphate + Protein histidine  (cytosol)
   Genes: sty:STY2670 or krd:A3780_01255

9. R06228 (rxn38812_c), EC 3.1.3.12
   H2O + Trehalose 6-phosphate <=> Phosphate + TRHL  (cytosol)
   Genes: krd:A3780_13985

10. Maltose alpha-D-glucosylmutase (rxn15226_c), EC 5.4.99.16
   Maltose <=> TRHL  (cytosol)
   Genes: kor:AWR26_13960

11. Alpha,Alpha-Trehalase (Vacuolar) (rxn30442_c), EC 3.2.1.28
   H2O + TRHL <=> 2 D-Glucose  (cytosol)
   Genes: krd:A3780_13395 or krd:A3780_23655

12. D-Glucoside glucohydrolase (rxn06403_c), EC 3.2.1.21
   D-Glucoside + H2O <=> D-Glucose + ROH  (cytosol)
   Genes: enc:ECL_02390 or now:GBF35_11770 or noa:BKM31_32915 or krd:A3780_15385 or lxy:O159_27230 or mfol:DXT68_14260

13. R06212 (rxn15604_c), EC 2.7.1.69
   Sucrose + Protein N-pros-phosphohistidine <=> 6-Phosphosucrose + Protein histidine  (cytosol)
   Genes: krd:A3780_18265 or lbw:C3V36_13855 or cac:CA_C0423

14. Sucrose-Phosphatase (rxn31919_c), EC 3.1.3.24
   6-Phosphosucrose + H2O => Sucrose + Phosphate  (cytosol)
   Genes: nwr:E3U44_09995

15. Beta-Fructofuranosidase (rxn30018_c), EC 3.2.1.26
   H2O + 6-Phosphosucrose <=> D-glucose-6-phosphate + D-Fructose  (cytosol)
   Genes: krd:A3780_18270 or kpj:N559_3834

16. Hexokinase (rxn38344_c), EC 2.7.1.1, 2.7.1.4
   FRUCTOSE + ATP <=> ADP + H+ + 6-O-phosphonato-beta-D-fructofuranose  (cytosol)
   Genes: krd:A3780_18255 or krd:A3780_18505 or krd:A3780_04250

17. Cellobiose Glucohydrolase (rxn33580_c), EC 3.2.1.21
   CELB + H2O <=> 2 beta-D-Glucose  (cytosol)
   Genes: enc:ECL_02390 or now:GBF35_11770 or noa:BKM31_32915 or krd:A3780_15385 or lxy:O159_27230 or mfol:DXT68_14260

18. Cellobiose:Phosphate Alpha-D-Glucosyltransferase (rxn15098_c), EC 2.4.1.20
   Glucose-1-phosphate + beta-D-Glucose => beta-Cellobiose + Phosphate  (cytosol)
   Genes: aprs:BI364_09025

19. beta-D-Glucose 1-phosphate 1,6-phosphomutase (rxn01967_c), EC 5.4.2.6
   beta-D-Glucose 1-phosphate <=> beta-D-Glucose 6-phosphate  (cytosol)
   Genes: ttr:Tter_0876 or syi:SB49_09945

20. 1,4-alpha-D-Glucan:orthophosphate alpha-D-glucosyltransferase (rxn31426_c), EC 2.4.1.1
   Amylose + Glucose-1-phosphate <=> Phosphate + Starch  (cytosol)
   Genes: krd:A3780_23050 or krd:A3780_23085 or krd:A3780_23055 or krd:A3780_23100

21. Adenosine Diphosphate Glucose Pyrophosphorylase (rxn19776_c), EC 2.7.7.27
   ATP + Glucose-1-phosphate => ADPglucose + PPi  (cytosol)
   Genes: krd:A3780_23095

Genes: krd:A3780_14895, deo:CAY53_10930, sgd:ELQ87_04890, sty:STY2670, krd:A3780_01255, krd:A3780_24610, krd:A3780_17165, krd:A3780_09935, enc:ECL_02390, now:GBF35_11770, noa:BKM31_32915, krd:A3780_15385, lxy:O159_27230, mfol:DXT68_14260, nwr:E3U44_09995, krd:A3780_18255, krd:A3780_18505, krd:A3780_04250, krd:A3780_18270, kpj:N559_3834, sna:Snas_3307, krd:A3780_07205, krd:A3780_04290, mbas:ALGA_4111, krd:A3780_13980, kor:AWR26_13775, kor:AWR26_00075, krd:A3780_17170, krd:A3780_01250, kor:AWR26_13960, krd:A3780_13395, krd:A3780_23655, krd:A3780_18265, lbw:C3V36_13855, cac:CA_C0423, krd:A3780_13985, ttr:Tter_0876, syi:SB49_09945, aprs:BI364_09025, krd:A3780_23050, krd:A3780_23085, krd:A3780_23055, krd:A3780_23100, krd:A3780_23095